Ribosome - Thermococcus pacificus
KEGG pathway tpaf03010
Organism: Thermococcus pacificus (Prokaryotes > Archaea > Methanobacteriota > Thermococcus)
Derived from the reference map by orthology, which does not show that the pathway is active here.
Class: Genetic Information Processing > Translation

[Genes]
- A3L08_00925: 16S ribosomal RNA [K01977]
- A3L08_00915: 23S ribosomal RNA [K01980]
- rrf (A3L08_03635): 5S ribosomal RNA [K01985]
- rrf (A3L08_09750): 5S ribosomal RNA [K01985]
- A3L08_06395: 30S ribosomal protein S3Ae [K02984]
- A3L08_04110: 30S ribosomal protein S4e [K02987]
- A3L08_03575: 30S ribosomal protein S6 [K02991]
- A3L08_05465: 30S ribosomal protein S8e [K02995]
- A3L08_00065: 30S ribosomal protein S17e [K02962]
- A3L08_09475: 30S ribosomal protein S19 [K02966]
- A3L08_03365: 30S ribosomal protein S24 [K02974]
- rps27e (A3L08_05135): 30S ribosomal protein S27 [K02978]
- A3L08_03360: 30S ribosomal protein S27 [K02977]
- A3L08_08810: 30S ribosomal protein S28 [K02979]
- A3L08_04275: 30S ribosomal protein S2 [K02967]
- A3L08_04075: 30S ribosomal protein S3 [K02982]
- A3L08_04220: 30S ribosomal protein S4 [K02986]
- A3L08_04150: 30S ribosomal protein S5 [K02988]
- A3L08_05065: 30S ribosomal protein S7 [K02992]
- A3L08_04125: 30S ribosomal protein S8 [K02994]
- A3L08_04250: 30S ribosomal protein S9 [K02996]
- rps10p (A3L08_07385): 30S ribosomal protein S10 [K02946]
- A3L08_04225: 30S ribosomal protein S11 [K02948]
- A3L08_05060: 30S ribosomal protein S12 [K02950]
- A3L08_04215: 30S ribosomal protein S13 [K02952]
- rps14P (A3L08_04120): 30S ribosomal protein S14 [K02954]
- A3L08_06380: 30S ribosomal protein S15 [K02956]
- A3L08_04095: 30S ribosomal protein S17 [K02961]
- rps19p (A3L08_04065): 30S ribosomal protein S19 [K02965]
- rpl4lp (A3L08_04050): 50S ribosomal protein L4 [K02930]
- rpl7ae (A3L08_08815): 50S ribosomal protein L7Ae [K02936]
- A3L08_04030: 50S ribosomal protein L16 [K02866]
- A3L08_04190: 50S ribosomal protein L14e [K02875]
- A3L08_04455: 50S ribosomal protein L15e [K02877]
- A3L08_04240: 50S ribosomal protein L18e [K02883]
- A3L08_09490: 50S ribosomal protein L18a [K02944]
- A3L08_04140: 50S ribosomal protein L19 [K02885]
- A3L08_05720: 50S ribosomal protein L21 [K02889]
- A3L08_08805: 50S ribosomal protein L24 [K02896]
- A3L08_05050: 50S ribosomal protein L30 [K02908]
- A3L08_09500: 50S ribosomal protein L31 [K02910]
- rpl32e (A3L08_04135): 50S ribosomal protein L32 [K02912]
- rpl34e (A3L08_04180): 50S ribosomal protein L34 [K02915]
- A3L08_07205: 50S ribosomal protein L35 [K02917]
- rpl37e (A3L08_07185): 50S ribosomal protein L37 [K02922]
- rpl37ae (A3L08_06050): 50S ribosomal protein L37Ae [K02921]
- rpl39e (A3L08_09505): 50S ribosomal protein L39 [K02924]
- A3L08_04285: 50S ribosomal protein L40 [K02927]
- A3L08_03460: LSU ribosomal protein L41E [K02928]
- A3L08_05130: 50S ribosomal protein L44 [K02929]
- A3L08_04820: 50S ribosomal protein L1 [K02863]
- rpl2p (A3L08_04060): 50S ribosomal protein L2 [K02886]
- A3L08_04045: 50S ribosomal protein L3 [K02906]
- A3L08_04115: 50S ribosomal protein L5 [K02931]
- A3L08_04130: 50S ribosomal protein L6 [K02933]
- rplP0 (A3L08_04825): acidic ribosomal protein P0 [K02864]
- A3L08_04815: 50S ribosomal protein L11 [K02867]
- rpl12p (A3L08_04830): 50S ribosomal protein P1 [K02869]
- A3L08_04245: 50S ribosomal protein L13 [K02871]
- A3L08_04100: 50S ribosomal protein L14 [K02874]
- A3L08_04160: 50S ribosomal protein L15 [K02876]
- A3L08_04145: 50S ribosomal protein L18 [K02881]
- A3L08_04070: 50S ribosomal protein L22 [K02890]
- A3L08_04055: 50S ribosomal protein L23 [K02892]
- rpl24p (A3L08_04105): 50S ribosomal protein L24 [K02895]
- A3L08_04080: 50S ribosomal protein L29 [K02904]
- rpl30p (A3L08_04155): 50S ribosomal protein L30 [K02907]
